IMP biosynthesis via salvage pathway in Mycolicibacterium hippocampi

Class: Purine metabolism. Proteins placed by automatic annotation (unreviewed entries).

Sub-pathway: IMP from hypoxanthine
Step 1 of 1: hypoxanthine phosphoribosyltransferase (EC 2.4.2.8). Genes: hpt (MHIP_59460, A0A7I9ZXF1), HLY00_2797 (A0A850PU36)
  GMP + diphosphate = guanine + 5-phospho-alpha-D-ribose 1-diphosphate [RHEA:25424]
  IMP + diphosphate = hypoxanthine + 5-phospho-alpha-D-ribose 1-diphosphate [RHEA:17973]
